Organism: Beta vulgaris
Source: MapMan bin assignment (PLAZA 5.0)

Genes assigned to this bin (2):
- EL10Ac3g05595
- EL10Ac7g18077

MapMan bin: Photosynthesis > calvin cycle > ribulose-1,5-bisphosphat carboxylase/oxygenase (RuBisCo) activity > RuBisCo assembly > CPN60 chaperonin heterodimer > subunit beta
Identifier: 1.2.1.2.1.2
Parent bin: Photosynthesis > calvin cycle > ribulose-1,5-bisphosphat carboxylase/oxygenase (RuBisCo) activity > RuBisCo assembly > CPN60 chaperonin heterodimer
